Glutathione metabolism in Rhodococcoides kyotonense

Class: Sulfur metabolism. Proteins placed by automatic annotation (unreviewed entries).

Member: gamma-glutamyltransferase (EC 2.3.2.2); glutathione gamma-glutamate hydrolase (EC 3.4.19.13). Genes: SAMN05421642_110192 (A0A239KIG6)
  an N-terminal (5-L-glutamyl)-[peptide] + an alpha-amino acid = 5-L-glutamyl amino acid + an N-terminal L-alpha-aminoacyl-[peptide] [RHEA:23904]
  an S-substituted glutathione + H2O = an S-substituted L-cysteinylglycine + L-glutamate [RHEA:59468]
  glutathione + H2O = L-cysteinylglycine + L-glutamate [RHEA:28807]
Member: glutathione gamma-glutamate hydrolase (EC 3.4.19.13); gamma-glutamyltransferase (EC 2.3.2.2). Genes: A3K89_11395 (A0A177Y7U8)
  an S-substituted glutathione + H2O = an S-substituted L-cysteinylglycine + L-glutamate [RHEA:59468]
  glutathione + H2O = L-cysteinylglycine + L-glutamate [RHEA:28807]
  an N-terminal (5-L-glutamyl)-[peptide] + an alpha-amino acid = 5-L-glutamyl amino acid + an N-terminal L-alpha-aminoacyl-[peptide] [RHEA:23904]
